Tetrahydrofolate interconversion in Thiocapsa rosea

Class: One-carbon metabolism. Proteins placed by automatic annotation (unreviewed entries).

Member: glycine hydroxymethyltransferase (EC 2.1.2.1). Genes: glyA (BDD21_3538, A0A495VBM7)
  (6R)-5,10-methylene-5,6,7,8-tetrahydrofolate + glycine + H2O = (6S)-5,6,7,8-tetrahydrofolate + L-serine [RHEA:15481]
Member: methylenetetrahydrofolate reductase (NADH) (EC 1.5.1.54); methylenetetrahydrofolate reductase [NAD(P)H] (EC 1.5.1.20). Genes: BDD21_0546 (A0A495V1M0)
  (6S)-5-methyl-5,6,7,8-tetrahydrofolate + NAD(+) = (6R)-5,10-methylene-5,6,7,8-tetrahydrofolate + NADH + H(+) [RHEA:19821]
Member: methylenetetrahydrofolate dehydrogenase (NADP(+)) (EC 1.5.1.5); methenyltetrahydrofolate cyclohydrolase (EC 3.5.4.9). Genes: folD (BDD21_2766, A0A495VA30)
  (6R)-5,10-methylene-5,6,7,8-tetrahydrofolate + NADP(+) = (6R)-5,10-methenyltetrahydrofolate + NADPH [RHEA:22812]
  (6R)-5,10-methenyltetrahydrofolate + H2O = (6R)-10-formyltetrahydrofolate + H(+) [RHEA:23700]
